Organism: Zea mays
Source: MapMan bin assignment (PLAZA 5.0)

Genes assigned to this bin (3):
- LOC100274319 (ornithine decarboxylase)
- LOC103633099 (ornithine decarboxylase)
- LOC103648076 (ornithine decarboxylase)

MapMan bin: Polyamine metabolism > putrescine biosynthesis > cytosolic pathway > ornithine decarboxylase
Identifier: 8.1.2.1
Parent bin: Polyamine metabolism > putrescine biosynthesis > cytosolic pathway
